Organism: Penicillium arizonense. Proteins placed by automatic annotation (unreviewed entries).

Sub-pathway: 2-oxobutanoate from L-threonine
Step 1 of 1: threonine ammonia-lyase (EC 4.3.1.19). Genes: PENARI_c012G08641 (A0A1F5LEM7)
  L-threonine = 2-oxobutanoate + NH4(+) [RHEA:22108]

Sub-pathway: L-isoleucine from 2-oxobutanoate
Step 1 of 4: acetolactate synthase (EC 2.2.1.6). Genes: PENARI_c008G00698 (A0A1F5LJ67)
  2 pyruvate + H(+) = (2S)-2-acetolactate + CO2 [RHEA:25249]
Step 2 of 4: ketol-acid reductoisomerase (NADP(+)) (EC 1.1.1.86); ketol-acid reductoisomerase [NAD(P)(+)] (EC 1.1.1.383). Genes: PENARI_c016G05515 (A0A1F5LCC1)
  (2R)-2,3-dihydroxy-3-methylbutanoate + NADP(+) = (2S)-2-acetolactate + NADPH + H(+) [RHEA:22068]
  (2R,3R)-2,3-dihydroxy-3-methylpentanoate + NADP(+) = (S)-2-ethyl-2-hydroxy-3-oxobutanoate + NADPH + H(+) [RHEA:13493]
Step 3 of 4: dihydroxy-acid dehydratase (EC 4.2.1.9). Genes: PENARI_c001G10342 (A0A1F5LY98)
  (2R)-2,3-dihydroxy-3-methylbutanoate = 3-methyl-2-oxobutanoate + H2O [RHEA:24809]
  (2R,3R)-2,3-dihydroxy-3-methylpentanoate = (S)-3-methyl-2-oxopentanoate + H2O [RHEA:27694]
Step 3 of 4: dihydroxy-acid dehydratase (EC 4.2.1.9). Genes: PENARI_c034G06703 (A0A1F5L4Y1)
  (2R,3R)-2,3-dihydroxy-3-methylpentanoate = (S)-3-methyl-2-oxopentanoate + H2O [RHEA:27694]
  (2R)-2,3-dihydroxy-3-methylbutanoate = 3-methyl-2-oxobutanoate + H2O [RHEA:24809]

Not placed at a step:
Other members. Genes: PENARI_c017G01853 (A0A1F5LB59)

Pathway: L-isoleucine biosynthesis (amino-acid biosynthesis) in Penicillium arizonense.
